CTP biosynthesis via salvage pathway in Fictibacillus phosphorivorans

Class: Pyrimidine metabolism. Proteins placed by automatic annotation (unreviewed entries).

Sub-pathway: CTP from cytidine
Step 1 of 3: uridine/cytidine kinase (EC 2.7.1.48). Genes: udk (ABE65_014715, A0A160IPN3)
  uridine + ATP = UMP + ADP + H(+) [RHEA:16825]
  cytidine + ATP = CMP + ADP + H(+) [RHEA:24674]
Step 1 of 3: uridine/cytidine kinase (EC 2.7.1.48). Genes: udk (AWM68_19935, A0A163RJ95)
  cytidine + ATP = CMP + ADP + H(+) [RHEA:24674]
  uridine + ATP = UMP + ADP + H(+) [RHEA:16825]
